LPS core biosynthesis in Hydrogenophaga aromaticivorans

Class: Bacterial outer membrane biogenesis. Proteins placed by automatic annotation (unreviewed entries).

Member: 3-deoxy-D-manno-octulosonic acid kinase (EC 2.7.1.166); lipid IVA 3-deoxy-D-manno-octulosonic acid transferase (EC 2.4.99.12). Genes: kdkA (F3K02_22860, A0A7Y8KZJ4)
  an alpha-Kdo-(2->6)-lipid IVA + ATP = a 4-O-phospho-alpha-Kdo-(2->6)-lipid IVA + ADP + H(+) [RHEA:74271]
  lipid IVA (E. coli) + CMP-3-deoxy-beta-D-manno-octulosonate = alpha-Kdo-(2->6)-lipid IVA (E. coli) + CMP + H(+) [RHEA:28066]
